Organism: Rhizobium giardinii. Proteins placed by automatic annotation (unreviewed entries).

Member: L-erythrulose-1-phosphate isomerase (EC 5.3.1.33). Genes: GGD55_002837 (A0A7W8UDK4), GGD55_004333 (A0A7W8UE20), tpiA (GGD55_004800, A0A7W8UEU8)
  L-erythrulose 1-phosphate = D-erythrulose 4-phosphate [RHEA:49588]

Pathway: erythritol degradation (carbohydrate metabolism) in Rhizobium giardinii.
